L-arginine biosynthesis in Kazachstania africana CBS 2517

Class: Amino-acid biosynthesis. Proteins placed by automatic annotation (unreviewed entries).

Sub-pathway: L-arginine from L-ornithine and carbamoyl phosphate
Step 3 of 3: argininosuccinate lyase (EC 4.3.2.1). Genes: KAFR0A00950 (KAFR_0A00950, H2AMD3)
  2-(N(omega)-L-arginino)succinate = fumarate + L-arginine [RHEA:24020]

Sub-pathway: N(2)-acetyl-L-ornithine from L-glutamate
Step 1 of 4: amino-acid N-acetyltransferase (EC 2.3.1.1). Genes: KAFR0A01640 (KAFR_0A01640, H2AMK2)
  L-glutamate + acetyl-CoA = N-acetyl-L-glutamate + CoA + H(+) [RHEA:24292]
Step 1 of 4: amino-acid N-acetyltransferase (EC 2.3.1.1); glutamate N-acetyltransferase (EC 2.3.1.35). Genes: KAFR0A00340 (KAFR_0A00340, H2AM72)
  L-glutamate + acetyl-CoA = N-acetyl-L-glutamate + CoA + H(+) [RHEA:24292]
  N(2)-acetyl-L-ornithine + L-glutamate = N-acetyl-L-glutamate + L-ornithine [RHEA:15349]

Not placed at a step:
Other members. Genes: KAFR0C00990 (KAFR_0C00990, H2ARU4), KAFR0I02890 (KAFR_0I02890, H2B0B8), KAFR0L00980 (KAFR_0L00980, H2B256)
